Lus10040780.g targets
Linum usitatissimum, PlantRegMap

Method: promoter motif matches that lie in conserved elements or pass the FunTFBS conservation filter

Targets with a functional binding site (FunTFBS) (3):
Lus10013389.g, Lus10031077.g, Lus10040859.g
